A KEGG organism pathway
Organism: Nomascus leucogenys (northern white-cheeked gibbon) (Eukaryotes > Animals > Mammals > Primates)
Derived from the reference map by orthology, which does not show that the pathway is active here.

Interactions and regulation (reference wiring, genes placed by orthology):
* Key: -> activation, -| inhibition, => induced expression, =| repressed expression, --- binding, -+- dissociation, ..> indirect effect, -/- lost interaction, ... state change.
* HGS --- TSG101
* PPIA group (PPIA, 100593845 [PPIA], 100595880 [PPIA], 105740123 [PPIA]) --- TNPO3
* TNPO3 --- CPSF6/CPSF7
* CPSF6/CPSF7 --- TNPO3
* TNPO3 --- PPIA group
* RAN group (RAN, 100590022 [RAN], 100592573 [RAN], 100599771 [RAN]) --- XPO1/100607123 [XPO1]
* AFF4 --- CDK9; CCNT1/CCNT2; ELL/ELL3/ELL2; MLLT1/MLLT3
* CDK9 phosphorylates NELFA group (NELFA, NELFB, NELFCD, NELFE) and SUPT4H1/SUPT5H

Genes:
* FURIN (100591992): furin [K01349; EC 3.4.21.75]
* CDK9 (100585249): cyclin-dependent kinase 9 [K02211; EC 2.7.11.22, 2.7.11.23]
* 100593845: peptidyl-prolyl cis-trans isomerase A-like 4C [K03767; EC 5.2.1.8]
* PPIA (100594480): peptidyl-prolyl cis-trans isomerase A [K03767; EC 5.2.1.8]
* 100595880: peptidyl-prolyl cis-trans isomerase A-like 4C [K03767; EC 5.2.1.8]
* 105740123: peptidyl-prolyl cis-trans isomerase A-like [K03767; EC 5.2.1.8]
* CCR5 (115834714): C-C chemokine receptor type 5 [K04180]
* CXCR4 (100604120): C-X-C chemokine receptor type 4 [K04189]
* EP300 (100589381): histone acetyltransferase p300 [K04498; EC 2.3.1.48]
* CREBBP (100596998): CREB-binding protein isoform X1 [K04498; EC 2.3.1.48]
* KAT2B (100584880): histone acetyltransferase KAT2B [K06062; EC 2.3.1.48]
* KAT2A (100597293): histone acetyltransferase KAT2A [K06062; EC 2.3.1.48]
* CD4 (100591806): T-cell surface glycoprotein CD4 isoform X2 [K06454]
* BST2 (100594534): bone marrow stromal antigen 2 [K06731]
* RAN (100581875): GTP-binding nuclear protein Ran [K07936]
* 100590022: GTP-binding nuclear protein Ran-like [K07936]
* 100592573: GTP-binding nuclear protein Ran-like [K07936]
* 100599771: GTP-binding nuclear protein Ran [K07936]
* PIN1 (100589449): peptidyl-prolyl cis-trans isomerase NIMA-interacting 1 [K09578; EC 5.2.1.8]
* MAP1A (100579504): microtubule-associated protein 1A isoform X1 [K10429]
* MAP1B (100586818): microtubule-associated protein 1B isoform X1 [K10429]
* MAP1S (100602684): microtubule-associated protein 1S isoform X1 [K10429]
* TRIM5 (100589999): tripartite motif-containing protein 5 [K10648; EC 2.3.2.27]
* SMARCB1 (105737533): SWI/SNF-related matrix-associated actin-dependent regulator of chromatin subfamily B member 1 isoform X1 [K11648]
* 100593752: LOW QUALITY PROTEIN: E3 SUMO-protein ligase RanBP2 [K12172; EC 2.3.2.-]
* HGS (100595673): hepatocyte growth factor-regulated tyrosine kinase substrate isoform X1 [K12182]
* TSG101 (100606250): tumor susceptibility gene 101 protein [K12183]
* CHMP4A (100583467): charged multivesicular body protein 4a [K12194]
* CHMP4B (100599282): charged multivesicular body protein 4b [K12194]
* 101176291: putative charged multivesicular body protein 4B-like protein CHMP4BP1 [K12194]
* CHMP6 (100589597): charged multivesicular body protein 6 [K12195]
* VPS4B (100599923): vacuolar protein sorting-associated protein 4B [K12196]
* VPS4A (100600466): vacuolar protein sorting-associated protein 4A isoform X1 [K12196]
* PDCD6IP (100590910): programmed cell death 6-interacting protein isoform X2 [K12200]
* XPO1 (100605083): exportin-1 isoform X1 [K14290]
* 100607123: LOW QUALITY PROTEIN: exportin-1-like [K14290]
* NUP153 (100590855): nuclear pore complex protein Nup153 [K14296]
* CPSF6 (100589466): cleavage and polyadenylation specificity factor subunit 6 isoform X4 [K14398]
* CPSF7 (100592819): cleavage and polyadenylation specificity factor subunit 7 isoform X2 [K14398]
* MX1 (100596619): interferon-induced GTP-binding protein Mx1 [K14754]
* MX2 (100598774): interferon-induced GTP-binding protein Mx2 [K14754]
* SUPT4H1 (100607503): transcription elongation factor SPT4 [K15171]
* SUPT5H (100593353): transcription elongation factor SPT5 isoform X1 [K15172]
* NELFA (100592184): negative elongation factor A isoform X1 [K15179]
* NELFB (100580813): negative elongation factor B [K15180]
* NELFCD (100605506): negative elongation factor C/D [K15181]
* NELFE (100607270): negative elongation factor E isoform X1 [K15182]
* ELL (100580667): RNA polymerase II elongation factor ELL [K15183]
* ELL3 (100582724): RNA polymerase II elongation factor ELL3 isoform X1 [K15183]
* ELL2 (100602711): RNA polymerase II elongation factor ELL2 [K15183]
* AFF4 (100600223): AF4/FMR2 family member 4 [K15185]
* MLLT1 (100597086): protein ENL isoform X1 [K15187]
* MLLT3 (100599669): protein AF-9 isoform X1 [K15187]
* CCNT1 (100583185): cyclin-T1 [K15188]
* CCNT2 (100599933): cyclin-T2 isoform X1 [K15188]
* TNPO3 (100597515): transportin-3 isoform X1 [K15436]
* BICD2 (100594330): protein bicaudal D homolog 2 isoform X1 [K18739]
* BICD1 (100607775): protein bicaudal D homolog 1 isoform X1 [K18739]
* 100583627: LOW QUALITY PROTEIN: DNA dC->dU-editing enzyme APOBEC-3G-like [K18750; EC 3.5.4.-]
* APOBEC3A (100585149): DNA dC->dU-editing enzyme APOBEC-3A isoform X1 [K18750; EC 3.5.4.-]
* APOBEC3D (100585498): DNA dC->dU-editing enzyme APOBEC-3D isoform X1 [K18750; EC 3.5.4.-]
* APOBEC3C (100585723): DNA dC->dU-editing enzyme APOBEC-3C [K18750; EC 3.5.4.-]
* APOBEC3H (100585834): DNA dC->dU-editing enzyme APOBEC-3H isoform X1 [K18750; EC 3.5.4.-]
* APOBEC3G (100601000): DNA dC->dU-editing enzyme APOBEC-3G [K18750; EC 3.5.4.-]
* APOBEC3B (108684025): DNA dC->dU-editing enzyme APOBEC-3B [K18750; EC 3.5.4.-]
* 115835901: DNA dC->dU-editing enzyme APOBEC-3H isoform X1 [K18750; EC 3.5.4.-]
* SAMHD1 (100598263): deoxynucleoside triphosphate triphosphohydrolase SAMHD1 [K22544; EC 3.1.5.-]
* PSIP1 (100584230): PC4 and SFRS1-interacting protein [K25057]
* SERINC5 (100591396): serine incorporator 5 [K25655]
* SERINC3 (100594747): serine incorporator 3 [K25661]
* FEZ1 (100594145): fasciculation and elongation protein zeta-1 [K25663]
* MDFIC (100593187): MyoD family inhibitor domain-containing protein [K27688]

Name of this pathway: Viral life cycle - HIV-1 - Nomascus leucogenys (northern white-cheeked gibbon)
KEGG pathway nle03250
Class: Genetic Information Processing > Information processing in viruses
